Organism: Azospirillum ramasamyi. Proteins placed by automatic annotation (unreviewed entries).

Member: tRNA (guanine(46)-N(7))-methyltransferase (EC 2.1.1.33). Genes: trmB (DM194_11920, A0A2U9S710)
  guanosine(46) in tRNA + S-adenosyl-L-methionine = N(7)-methylguanosine(46) in tRNA + S-adenosyl-L-homocysteine [RHEA:42708]

Pathway: N(7)-methylguanine-tRNA biosynthesis (trna modification) in Azospirillum ramasamyi.
